Glycine biosynthesis in Propioniciclava flava

Class: Amino-acid biosynthesis. Proteins placed by automatic annotation (unreviewed entries).

Sub-pathway: glycine from L-serine
Step 1 of 1: glycine hydroxymethyltransferase (EC 2.1.2.1). Genes: glyA (C1706_03520, A0A4Q2EHB1)
  (6R)-5,10-methylene-5,6,7,8-tetrahydrofolate + glycine + H2O = (6S)-5,6,7,8-tetrahydrofolate + L-serine [RHEA:15481]
